Thiamine diphosphate biosynthesis in Chara braunii

Class: Cofactor biosynthesis. Proteins placed by automatic annotation (unreviewed entries).

Sub-pathway: thiamine phosphate from 4-amino-2-methyl-5-diphosphomethylpyrimidine and 4-methyl-5-(2-phosphoethyl)-thiazole
Step 1 of 1: thiamine phosphate synthase (EC 2.5.1.3). Genes: CBR_g6345 (A0A388KJR9)
  4-methyl-5-(2-phosphooxyethyl)-thiazole + 4-amino-2-methyl-5-(diphosphooxymethyl)pyrimidine + H(+) = thiamine phosphate + diphosphate [RHEA:22328]
  2-(2-carboxy-4-methylthiazol-5-yl)ethyl phosphate + 4-amino-2-methyl-5-(diphosphooxymethyl)pyrimidine + 2 H(+) = thiamine phosphate + CO2 + diphosphate [RHEA:47848]
  2-[(2R,5Z)-2-carboxy-4-methylthiazol-5(2H)-ylidene]ethyl phosphate + 4-amino-2-methyl-5-(diphosphooxymethyl)pyrimidine + 2 H(+) = thiamine phosphate + CO2 + diphosphate [RHEA:47844]
